Organism: Eucalyptus grandis
Source: MapMan bin assignment (PLAZA 5.0)

Carbamoyl phosphate synthetase heterodimer (2):
LOC104418151, LOC104451025

Aspartate transcarbamoylase (1):
- LOC104450257 (aspartate carbamoyltransferase, chloroplastic)

Dihydroorotase (1):
LOC104424928

Dihydroorotate dehydrogenase (1):
LOC104419883

UMP synthase (1):
LOC104455942

CTP synthetase (3):
- LOC104426803 (CTP synthase)
- LOC104445847 (CTP synthase)
- LOC104448691 (CTP synthase)

MapMan bin: Nucleotide metabolism > pyrimidines > de novo biosynthesis
Identifier: 6.2.1
Parent bin: Nucleotide metabolism > pyrimidines
Child terms with annotated genes: Nucleotide metabolism > pyrimidines > de novo biosynthesis > carbamoyl phosphate synthetase heterodimer (2); Nucleotide metabolism > pyrimidines > de novo biosynthesis > aspartate transcarbamoylase (1); Nucleotide metabolism > pyrimidines > de novo biosynthesis > dihydroorotase (1); Nucleotide metabolism > pyrimidines > de novo biosynthesis > dihydroorotate dehydrogenase (1); Nucleotide metabolism > pyrimidines > de novo biosynthesis > UMP synthase (1); Nucleotide metabolism > pyrimidines > de novo biosynthesis > CTP synthetase (3)
